A KEGG organism pathway
Organism: Dyadobacter pollutisoli (Prokaryotes > Bacteria > Bacteroidota > Dyadobacter)
The steps and any description are KEGG's general ones. This genome's genes are matched to them by orthology.

[Reaction sequence 1]
1) Glycine + Lipoylprotein <=> [Protein]-S8-aminomethyldihydrolipoyllysine + CO2 (R03425, EC 1.4.4.2). Catalysed by glycine cleavage system P protein (glycine dehydrogenase): gcvP (ON006_26640).
2) [Protein]-S8-aminomethyldihydrolipoyllysine + Tetrahydrofolate <=> Dihydrolipoylprotein + 5,10-Methylenetetrahydrofolate + Ammonia (R04125, EC 2.1.2.10). Catalysed by glycine cleavage system T protein (aminomethyltransferase): gcvT (ON006_29385).
3) Dihydrolipoylprotein => Lipoylprotein. Dihydrolipoylprotein + NAD+ <=> Lipoylprotein + NADH + H+ (R03815, EC 1.8.1.4). Catalysed by dihydrolipoyl dehydrogenase: lpdA (ON006_26160).
4) From the substrate of step 2: Glycine + Tetrahydrofolate => Ammonia + 5,10-Methylenetetrahydrofolate. Glycine + Tetrahydrofolate + NAD+ <=> 5,10-Methylenetetrahydrofolate + Ammonia + CO2 + NADH + H+ (R01221, EC 1.4.1.27). Catalysed by glycine cleavage system P protein (glycine dehydrogenase): gcvP; dihydrolipoyl dehydrogenase: lpdA; glycine cleavage system T protein (aminomethyltransferase): gcvT; glycine cleavage system H protein: gcvH (ON006_28985).

[Reaction sequence 2 (genes listed for only part of it)]
1) L-Aspartate => 4-Phospho-L-aspartate. ATP + L-Aspartate <=> ADP + 4-Phospho-L-aspartate (R00480, EC 2.7.2.4). Catalysed by aspartate kinase: ON006_25175; bifunctional aspartokinase / homoserine dehydrogenase 1: thrA (ON006_21400).
2) 4-Phospho-L-aspartate => L-Aspartate 4-semialdehyde. L-Aspartate 4-semialdehyde + Orthophosphate + NADP+ <=> 4-Phospho-L-aspartate + NADPH + H+ (R02291, EC 1.2.1.11). Catalysed by aspartate-semialdehyde dehydrogenase: ON006_24650.
3) L-Aspartate 4-semialdehyde <=> L-Homoserine. L-Homoserine + NAD+ <=> L-Aspartate 4-semialdehyde + NADH + H+ (R01773, EC 1.1.1.3). Catalysed by bifunctional aspartokinase / homoserine dehydrogenase 1: thrA. Alternatively: L-Homoserine + NADP+ <=> L-Aspartate 4-semialdehyde + NADPH + H+ (R01775, EC 1.1.1.3). Catalysed by bifunctional aspartokinase / homoserine dehydrogenase 1: thrA.
4) L-Homoserine => O-Phospho-L-homoserine. Reaction R01771. No gene is listed for this step.
5) O-Phospho-L-homoserine => L-Threonine. O-Phospho-L-homoserine + H2O <=> L-Threonine + Orthophosphate (R01466, EC 4.2.3.1). Catalysed by threonine synthase: thrC (ON006_25100).

[Reaction sequence 3 (genes listed for only part of it)]
1) Betaine => N,N-Dimethylglycine. Betaine + NADH + H+ + Oxygen <=> N,N-Dimethylglycine + NAD+ + Formaldehyde + H2O (R13016, EC 1.14.13.251). Catalysed by glycine betaine monooxygenase A: ON006_13855.
2) N,N-Dimethylglycine => Sarcosine. Reaction R01564 or R01565 or R13028. No gene is listed for this step.
3) Sarcosine => Glycine. Reaction R00610 or R12967 or R13029. No gene is listed for this step.
4) Glycine <=> L-Serine. 5,10-Methylenetetrahydrofolate + Glycine + H2O <=> Tetrahydrofolate + L-Serine (R00945, EC 2.1.2.1). Catalysed by glycine hydroxymethyltransferase: ON006_25160.
5) L-Serine => Pyruvate. L-Serine <=> Pyruvate + Ammonia (R00220, EC 4.3.1.17, 4.3.1.19). Catalysed by L-serine dehydratase: ON006_02650; threonine dehydratase: ilvA (ON006_24390).

[Reaction sequence 4 (genes listed for only part of it)]
1) 3-Phospho-D-glycerate <=> 3-Phosphonooxypyruvate. 3-Phospho-D-glycerate + NAD+ <=> 3-Phosphonooxypyruvate + NADH + H+ (R01513, EC 1.1.1.95). Catalysed by D-3-phosphoglycerate dehydrogenase / 2-oxoglutarate reductase: ON006_07975, serA (ON006_30330).
2) 3-Phosphonooxypyruvate <=> O-Phospho-L-serine. O-Phospho-L-serine + 2-Oxoglutarate <=> 3-Phosphonooxypyruvate + L-Glutamate (R04173, EC 2.6.1.52). Catalysed by phosphoserine aminotransferase: ON006_30335.
3) O-Phospho-L-serine => L-Serine. Reaction R00582. No gene is listed for this step.

[Further reactions]
* Choline => Betaine aldehyde. Choline + Acceptor <=> Betaine aldehyde + Reduced acceptor (R01025, EC 1.1.99.1). Catalysed by choline dehydrogenase: betA (ON006_01765).
* L-Threonine <=> Glycine. L-Threonine <=> Glycine + Acetaldehyde (R00751, EC 4.1.2.48). Catalysed by threonine aldolase: ON006_09655, ON006_30615.
* Glycine <=> L-2-Amino-3-oxobutanoic acid. Acetyl-CoA + Glycine <=> CoA + L-2-Amino-3-oxobutanoic acid (R00371, EC 2.3.1.29). Catalysed by glycine C-acetyltransferase: ON006_21965, kbl (ON006_28695).
* Aminoacetone => Methylglyoxal. Aminoacetone + H2O + Oxygen <=> Methylglyoxal + Ammonia + Hydrogen peroxide (R02529, EC 1.4.3.21). Catalysed by primary-amine oxidase: ON006_01530, ON006_05330.
* Glycine <=> L-Allothreonine. L-Allothreonine <=> Glycine + Acetaldehyde (R06171, EC 4.1.2.48). Catalysed by threonine aldolase: ON006_09655, ON006_30615.
* L-Threonine => 2-Oxobutanoate. L-Threonine <=> 2-Oxobutanoate + Ammonia (R00996, EC 4.3.1.19). Catalysed by threonine dehydratase: ilvA.
* L-Serine <=> D-Serine (R00589, EC 5.1.1.10). Catalysed by amino-acid racemase: ON006_27675.
* L-Serine => Phosphatidylserine. CDP-diacylglycerol + L-Serine <=> CMP + Phosphatidylserine (R01800, EC 2.7.8.8). Catalysed by CDP-diacylglycerol---serine O-phosphatidyltransferase: pssA (ON006_18255).
* L-Serine => L-Tryptophan. L-Serine + Indoleglycerol phosphate <=> L-Tryptophan + D-Glyceraldehyde 3-phosphate + H2O (R02722, EC 4.2.1.20). Catalysed by tryptophan synthase alpha chain: trpA (ON006_25060); tryptophan synthase beta chain: trpB (ON006_25045).
* D-Glycerate <=> Hydroxypyruvate. D-Glycerate + NAD+ <=> Hydroxypyruvate + NADH + H+ (R01388, EC 1.1.1.29). Catalysed by glycerate dehydrogenase: ON006_27860.
* D-Glycerate => 2-Phospho-D-glycerate. D-Glycerate + ATP <=> 2-Phospho-D-glycerate + ADP (R08572, EC 2.7.1.165). Catalysed by glycerate 2-kinase: ON006_18435.
* 2-Phospho-D-glycerate <=> 3-Phospho-D-glycerate (R01518, EC 5.4.2.12). Catalysed by 2,3-bisphosphoglycerate-independent phosphoglycerate mutase: gpmI (ON006_28530).

This pathway is Glycine, serine and threonine metabolism - Dyadobacter pollutisoli.
KEGG pathway dpf00260
Class: Metabolism > Amino acid metabolism

[Modules complete in this genome]
* Glycine cleavage system (M00621)
